# VEGF signaling pathway - Zonotrichia albicollis (white-throated sparrow)
KEGG pathway zab04370
Organism: Zonotrichia albicollis (white-throated sparrow) (Eukaryotes > Animals > Birds > Passeriformes)
The steps and any description are KEGG's general ones. This genome's genes are matched to them by orthology.
Class: Environmental Information Processing > Signal transduction

Interactions and regulation (reference wiring, genes placed by orthology)
VEGFA activates KDR.
KDR activates PLCG1/PLCG2/102070810 [PLCG1], SHC2, PTK2, PXN, CDC42, PIK3CB group (PIK3CB, PIK3CD, PIK3CA, PIK3R3, PIK3R1, PIK3R2) and SRC.
PLCG1/PLCG2/102070810 [PLCG1] activates PPP3CC group (PPP3CC, PPP3CB, PPP3CA, PPP3R1) and PLA2G4A group (PLA2G4A, PLA2G4F, PLA2G4B, 102072511 [PLA2G4], 102073047 [PLA2G4], 102062047 [PLA2G4], 102062215 [PLA2G4], 102061871 [PLA2G4], 102072694 [PLA2G4], 102072868 [PLA2G4]) via Calcium cation.
PLCG1/PLCG2/102070810 [PLCG1] activates PRKCA/PRKCB via Diacylglycerol.
PRKCA/PRKCB activates RAF1.
PRKCA/PRKCB activates SPHK1 by phosphorylation.
SPHK1 acts indirectly on HRAS/KRAS/NRAS.
HRAS/KRAS/NRAS activates RAF1.
RAF1 activates MAP2K1/MAP2K2 by phosphorylation.
MAP2K1/MAP2K2 activates MAPK1 by phosphorylation.
MAPK1 activates PLA2G4A group.
PPP3CC group activates NFATC2 by dephosphorylation.
NFATC2 induces expression of PTGS2.
SRC activates PIK3CB group.
PIK3CB group activates RAC1/RAC2/RAC3 and AKT1/AKT3 via Phosphatidylinositol-3,4,5-trisphosphate.
AKT1/AKT3 inhibits CASP9 by phosphorylation.
CDC42 activates MAPK14 group (MAPK14, MAPK12, MAPK11, MAPK13).
MAPK14 group activates MAPKAPK3 by phosphorylation.

Genes
VEGFA (102074479): vascular endothelial growth factor A isoform X1 [K05448]
KDR (102072118): vascular endothelial growth factor receptor 2 [K05098; EC 2.7.10.1]
102070810: 1-phosphatidylinositol 4,5-bisphosphate phosphodiesterase gamma-1 [K01116; EC 3.1.4.11]
PLCG1 (102063253): 1-phosphatidylinositol 4,5-bisphosphate phosphodiesterase gamma-1 isoform X1 [K01116; EC 3.1.4.11]
PLCG2 (102064935): 1-phosphatidylinositol 4,5-bisphosphate phosphodiesterase gamma-2 [K05859; EC 3.1.4.11]
PRKCA (102068394): protein kinase C alpha type [K02677; EC 2.7.11.13]
PRKCB (102065127): protein kinase C beta type [K19662; EC 2.7.11.13]
SPHK1 (102064646): sphingosine kinase 1 [K04718; EC 2.7.1.91]
HRAS (102070663): GTPase HRas [K02833]
KRAS (102062345): GTPase KRas [K07827]
NRAS (102063862): GTPase NRas [K07828]
RAF1 (102068297): RAF proto-oncogene serine/threonine-protein kinase [K04366; EC 2.7.11.1]
MAP2K1 (102061434): dual specificity mitogen-activated protein kinase kinase 1 [K04368; EC 2.7.12.2]
MAP2K2 (102064782): dual specificity mitogen-activated protein kinase kinase 2 [K04369; EC 2.7.12.2]
MAPK1 (102066965): mitogen-activated protein kinase 1 [K04371; EC 2.7.11.24]
PLA2G4A (102074951): cytosolic phospholipase A2 isoform X2 [K16342; EC 3.1.1.4]
PLA2G4F (102072333): cytosolic phospholipase A2 zeta [K16342; EC 3.1.1.4]
102072511: cytosolic phospholipase A2 epsilon-like [K16342; EC 3.1.1.4]
102073047: cytosolic phospholipase A2 epsilon [K16342; EC 3.1.1.4]
102062047: cytosolic phospholipase A2 epsilon [K16342; EC 3.1.1.4]
102062215: cytosolic phospholipase A2 epsilon [K16342; EC 3.1.1.4]
102061871: cytosolic phospholipase A2 epsilon [K16342; EC 3.1.1.4]
102072694: cytosolic phospholipase A2 epsilon [K16342; EC 3.1.1.4]
102072868: cytosolic phospholipase A2 epsilon [K16342; EC 3.1.1.4]
PLA2G4B (102062568): cytosolic phospholipase A2 beta isoform X1 [K16342; EC 3.1.1.4]
PPP3CC (102061243): serine/threonine-protein phosphatase 2B catalytic subunit gamma isoform [K04348; EC 3.1.3.16]
PPP3CB (102071691): serine/threonine-protein phosphatase 2B catalytic subunit beta isoform isoform X3 [K04348; EC 3.1.3.16]
PPP3CA (102071397): serine/threonine-protein phosphatase 2B catalytic subunit alpha isoform isoform X1 [K04348; EC 3.1.3.16]
PPP3R1 (102063428): calcineurin subunit B type 1 [K06268]
NFATC2 (102068467): nuclear factor of activated T-cells, cytoplasmic 2 isoform X1 [K17332]
PTGS2 (102075122): prostaglandin G/H synthase 2 isoform X1 [K11987; EC 1.14.99.1]
PTK2 (102065685): focal adhesion kinase 1 isoform X1 [K05725; EC 2.7.10.2]
SHC2 (102072622): SHC-transforming protein 2 [K17447]
PXN (102065911): paxillin isoform X1 [K05760]
CDC42 (102065299): cell division control protein 42 homolog isoform X1 [K04393]
MAPK14 (102067210): mitogen-activated protein kinase 14 isoform X1 [K04441; EC 2.7.11.24]
MAPK12 (102063173): mitogen-activated protein kinase 12 isoform X1 [K04441; EC 2.7.11.24]
MAPK11 (102063357): mitogen-activated protein kinase 11 isoform X1 [K04441; EC 2.7.11.24]
MAPK13 (102067622): mitogen-activated protein kinase 13 [K04441; EC 2.7.11.24]
MAPKAPK3 (102073183): MAP kinase-activated protein kinase 3 [K04444; EC 2.7.11.1]
SRC (102073993): proto-oncogene tyrosine-protein kinase Src isoform X1 [K05704; EC 2.7.10.2]
PIK3CB (102064934): phosphatidylinositol 4,5-bisphosphate 3-kinase catalytic subunit beta isoform [K00922; EC 2.7.1.153]
PIK3CD (102075147): phosphatidylinositol 4,5-bisphosphate 3-kinase catalytic subunit delta isoform isoform X2 [K00922; EC 2.7.1.153]
PIK3CA (102069576): phosphatidylinositol 4,5-bisphosphate 3-kinase catalytic subunit alpha isoform [K00922; EC 2.7.1.153]
PIK3R3 (102072114): phosphatidylinositol 3-kinase regulatory subunit gamma [K02649]
PIK3R1 (102070553): phosphatidylinositol 3-kinase regulatory subunit alpha isoform X1 [K02649]
PIK3R2 (102060529): phosphatidylinositol 3-kinase regulatory subunit beta [K02649]
RAC1 (102073929): ras-related C3 botulinum toxin substrate 1 [K04392]
RAC2 (102072417): ras-related C3 botulinum toxin substrate 2 [K07860]
RAC3 (102068911): ras-related C3 botulinum toxin substrate 3 [K07861]
AKT1 (102070994): RAC-alpha serine/threonine-protein kinase [K04456; EC 2.7.11.1]
AKT3 (102071413): RAC-gamma serine/threonine-protein kinase isoform X1 [K04456; EC 2.7.11.1]
CASP9 (102060592): caspase-9 isoform X1 [K04399; EC 3.4.22.62]
